MapMan bin: RNA processing > RNA surveillance > mRNA deadenylation-dependent decay > mRNA deadenylation > CCR4-NOT complex > component NOT4
Species: Elaeis guineensis
Database: MapMan bin assignment (PLAZA 5.0)
Identifier: 16.4.2.1.2.6
Parent bin: RNA processing > RNA surveillance > mRNA deadenylation-dependent decay > mRNA deadenylation > CCR4-NOT complex

Genes assigned to this bin (3):
- p5.00_sc00351_p0005
- p5.00_sc00001_p0226
- p5.00_sc00003_p0140
